# Predicted complex ADAM11-ADAM23-IGFL3-LGI1
Organism: Homo sapiens
Complex Portal accession: CPX-15700

Components:
ADAM23 (Disintegrin and metalloproteinase domain-containing protein 23, UniProt O75077)
ADAM11 (Disintegrin and metalloproteinase domain-containing protein 11, UniProt O75078)
LGI1 (Leucine-rich glioma-inactivated protein 1, UniProt O95970)
IGFL3 (Insulin growth factor-like family member 3, UniProt Q6UXB1)

hu.MAP: huMAP3_14014.1
Evidence: machine learning method evidence used in automatic assertion (ECO:0008004)